MapMan bin: RNA processing > RNA modification > acetylation
Species: Petunia axillaris
Database: MapMan bin assignment (PLAZA 5.0)
Identifier: 16.5.9
Parent bin: RNA processing > RNA modification
Child terms with annotated genes: RNA processing > RNA modification > acetylation > tRNA/rRNA cytidine acetyltransferase (1); RNA processing > RNA modification > acetylation > adaptor protein (1)

RNA processing > RNA modification > acetylation > tRNA/rRNA cytidine acetyltransferase (1):
Peaxi162Scf00106g01318

RNA processing > RNA modification > acetylation > adaptor protein (1):
Peaxi162Scf00004g03918
